PpGpp biosynthesis in Mycobacterium asiaticum

Class: Purine metabolism. Proteins placed by automatic annotation (unreviewed entries).

Sub-pathway: ppGpp from GTP
Step 1 of 2: GTP diphosphokinase (EC 2.7.6.5). Genes: A5636_22410 (A0A1A3N9D6)
  GTP + ATP = guanosine 3'-diphosphate 5'-triphosphate + AMP [RHEA:22088]
